# Cellular respiration > oxidative phosphorylation > cytochrome c

Organism: Actinidia chinensis
Source: MapMan bin assignment (PLAZA 5.0)

Cellular respiration > oxidative phosphorylation > cytochrome c > cytochrome c protein (3):
Actinidia29388 Actinidia38985 Actinidia00166

Cellular respiration > oxidative phosphorylation > cytochrome c > CCM cytochrome c maturation system (system I) (6):
Actinidia04284 Actinidia06890 Actinidia16314 Actinidia31963 Actinidia32723 Actinidia38340

Identifier: 2.4.4
Parent bin: Cellular respiration > oxidative phosphorylation
Child terms with annotated genes: Cellular respiration > oxidative phosphorylation > cytochrome c > cytochrome c protein (3); Cellular respiration > oxidative phosphorylation > cytochrome c > CCM cytochrome c maturation system (system I) (6)
